# Protein homeostasis > proteolysis > serine-type peptidase activities > S8-class protease (subtilisin) families > protease (SBT4)

Organism: Vanilla planifolia
Source: MapMan bin assignment (PLAZA 5.0)

Genes assigned to this bin (4):
- HPP92_026969
- HPP92_020508
- HPP92_020522
- HPP92_003577

Identifier: 19.4.2.1.4
Parent bin: Protein homeostasis > proteolysis > serine-type peptidase activities > S8-class protease (subtilisin) families
